Organism: Novosphingobium nitrogenifigens DSM 19370. Proteins placed by automatic annotation (unreviewed entries).

Other members. Genes: Y88_2478 (F1Z6N4)

Pathway: S-adenosyl-L-methionine biosynthesis (amino-acid biosynthesis) in Novosphingobium nitrogenifigens DSM 19370.
